164.5 (emmamglass/ProbioticsAndWomensHealth): Cysteine and methionine metabolism
Organism: Treponema pectinovorum
17 reactions and 24 genes.
The model file names no subsystems; reactions are grouped by the subsystem or pathway that their identifiers have in BiGG, VMH, KEGG or MetaCyc, so a group may be only a fragment of its pathway.
The model names genes by KEGG entries, such as tbe:Trebr_2110. These are probably homologs, not this organism's own genes.

1. Homoserine O-Succinyltransferase (rxn33981_c), EC 2.3.1.46
   Succinyl-CoA + L-Homoserine -> O-Succinyl-L-homoserine + CoA  (cytosol)
   Genes: tbe:Trebr_2110

2. Acetyl-CoA:L-homoserine O-acetyltransferase (rxn01303_c), EC 2.3.1.31
   Acetyl-CoA + L-Homoserine -> CoA + O-Acetyl-L-homoserine  (cytosol)
   Genes: tbe:Trebr_2110

3. O-Acetyl-L-Homoserine:Hydrogen Sulfide S-(3-Amino-3-Carboxypropyl)Transferase (rxn35281_c), EC 2.5.1.49, 4.2.99.10
   O-Acetyl-L-homoserine + H2S -> Homocysteine + Acetate  (cytosol)
   Genes: tsu:Tresu_1856 or sri:SELR_08720

4. 5-Methyltetrahydrofolate:L-homocysteine S-methyltransferase (rxn35345_c), EC 2.1.1.13
   5-Methyltetrahydrofolate + Homocysteine <-> L-Methionine + Tetrahydrofolate  (cytosol)
   Genes: tsu:Tresu_1844 or daa:AKL17_2636

5. 2-keto-4-methylthiobutyrate transamination (rxn32249_c), EC 2.6.1.5, 2.6.1.57
   4-methylthio 2-oxobutyrate + L-Glutamate <-> L-Methionine + 2-Oxoglutarate  (cytosol)
   Genes: mdv:C5Q96_00430

6. L-Cysteate:2-oxoglutarate aminotransferase (rxn33740_c), EC 2.6.1.1
   L-Cysteate + 2-Oxoglutarate <-> 3-Sulfopyruvate + L-Glutamate  (cytosol)
   Genes: tphg:FUT81_09625 or tsu:Tresu_1354

7. 3-Sulfino-L-Alanine:2-Oxoglutarate Aminotransferase (rxn33295_c), EC 2.6.1.1
   3-Sulfinoalanine + 2-Oxoglutarate <-> 3-Sulfinopyruvate + L-Glutamate  (cytosol)
   Genes: tphg:FUT81_09625 or tsu:Tresu_1354

8. CGT (rxn34671_c), EC 2.6.1.1, 2.6.1.3
   Mercaptopyruvate + L-Glutamate <-> L-Cysteine + 2-Oxoglutarate  (cytosol)
   Genes: tphg:FUT81_09625 or tsu:Tresu_1354

9. Methionine Adenosyltransferase (rxn28979_c), EC 2.5.1.6
   H2O + ATP + L-Methionine -> Phosphate + PPi + S-Adenosyl-L-methionine + H+  (cytosol)
   Genes: tbe:Trebr_0348

10. DNA (cytosine-5-)-methyltransferase (rxn35283_c), EC 2.1.1.37
   DNA cytosine + S-Adenosyl-L-methionine <-> DNA 5-methylcytosine + S-Adenosyl-homocysteine + H+  (cytosol)
   Genes: kan:IMCC3317_00230 or mbh:MMB_0688 or sgq:SGLAD_v1c04160 or hpn:HPIN_07615 or hcm:HCD_04450 or blau:DQQ01_14690 or ank:AnaeK_3948 or echg:FY206_05140 or gle:CJD39_08640

11. S-Adenosyl-L-homocysteine homocysteinylribohydrolase (rxn00143_c), EC 3.2.2.9
   H2O + S-Adenosyl-homocysteine <-> S-Ribosylhomocysteine + Adenine  (cytosol)
   Genes: tsu:Tresu_0131

12. 5'-methylthioadenosine nucleosidase (rxn30734_c), EC 3.2.2.16, 3.2.2.9
   5-Methylthioadenosine + H2O <-> 5-Methylthio-D-ribose + Adenine  (cytosol)
   Genes: tsu:Tresu_0131

13. S-Methyl-5'-Thioadenosine:Phosphate S-Methyl-5-Thio-Alpha-D-Ribosyl-Transferase (rxn01022_c), EC 2.4.2.28
   methylthioribose-1-phosphate + Adenine -> Phosphate + 5-Methylthioadenosine  (cytosol)
   Genes: thef:E1B22_09150

14. S-(5-deoxy-D-ribos-5-yl)-L-homocysteine homocysteine-lyase[(4S)-4,5-dihydroxypentan-2,3-dione-forming] (rxn14169_c), EC 4.4.1.21
   S-Ribosylhomocysteine -> N-(3-Oxododecanoyl)homoserine lactone + Homocysteine  (cytosol)
   Genes: tsu:Tresu_2222

15. L-Methionine methanethiol-lyase (deaminating) (rxn30731_c), EC 4.4.1.11
   H2O + L-Methionine -> MTTL + NH3 + 2-Oxobutyrate  (cytosol)
   Genes: cbi:CLJ_B0032

16. Serine Acetyltransferase (rxn27109_c), EC 2.3.1.30
   Acetyl-CoA + L-Serine <-> CoA + O-Acetyl-L-serine  (cytosol)
   Genes: tbe:Trebr_2309

17. Cysteine Synthase (rxn32343_c), EC 2.5.1.47, 2.5.1.65
   H2S + O-Acetyl-L-serine -> Acetate + L-Cysteine  (cytosol)
   Genes: fpa:FPR_12050